One subsystem of KBase model GCF_000011745.1, a genome-scale metabolic model of Candidatus Blochmanniella pennsylvanica str. BPEN: 7 reactions and 4 genes.
The model file names no subsystems; reactions are grouped by the subsystem or pathway that their identifiers have in BiGG, VMH, KEGG or MetaCyc, so a group may be only a fragment of its pathway.

1. Undecaprenyl-diphosphate phosphohydrolase, EC 3.6.1.27
   H2O + Bactoprenyl diphosphate => Phosphate + 2 H+ + Undecaprenylphosphate  (cytosol)
   Genes: BPEN_RS00305

2. UDPMurAc(oyl-L-Ala-D-gamma-Glu-L-Lys-D-Ala-D-Ala):undecaprenyl-phosphate phospho-N-acetylmuramoyl-pentapeptide-transferase, EC 2.7.8.13
   Undecaprenylphosphate + UDPMurAc(oyl-L-Ala-D-gamma-Glu-L-Lys-D-Ala-D-Ala) <=> UMP + MurAc(oyl-L-Ala-D-gamma-Glu-L-Lys-D-Ala-D-Ala)-diphospho- undecaprenol  (cytosol)
   Genes: BPEN_RS00700

3. UDP-N-acetylmuramoyl-L-alanyl-gamma-D-glutamyl-meso-2,6-diaminopimeloyl-D-alanyl-D-alanine:undecaprenyl-phosphate phospho-N-acetylmuramoyl-pentapeptide-transferase, EC 2.7.8.13
   Undecaprenylphosphate + UDP-N-acetylmuramoyl-L-alanyl-D-glutamyl-6-carboxy-L-lysyl-D-alanyl- D-alanine <=> UMP + Undecaprenyl-diphospho-N-acetylmuramoyl-L-alanyl-D-glutamyl-meso-2-6-diaminopimeloyl-D-alanyl-D-alanine  (cytosol)
   Genes: BPEN_RS00700

4. UDP-N-acetyl-D-glucosamine:undecaprenyl-diphospho-N-acetylmuramoyl-L-alanyl-gamma-D-glutamyl-meso-2,6-diaminopimeloyl-D-alanyl-D-alanine 4-beta-N-acetylglucosaminlytransferase, EC 2.4.1.227
   UDP-N-acetylglucosamine + Undecaprenyl-diphospho-N-acetylmuramoyl-L-alanyl-D-glutamyl-meso-2-6-diaminopimeloyl-D-alanyl-D-alanine <=> UDP + Undecaprenyl-diphospho-N-acetylmuramoyl--N-acetylglucosamine-L-ala-D-glu-meso-2-6-diaminopimeloyl-D-ala-D-ala  (cytosol)
   Genes: BPEN_RS00715

5. Undecaprenyl-diphospho-N-acetylmuramoyl-(N-acetylglucosamine)-, EC 6.3.1.2
   ATP + NH3 + Undecaprenyl-diphospho-N-acetylmuramoyl--N-acetylglucosamine-L-ala-D-glu-meso-2-6-diaminopimeloyl-D-ala-D-ala => ADP + Phosphate + H+ + Undecaprenyl-diphospho-N-acetylmuramoyl-(N-acetylglucosamine)-L-alanyl-D-glutaminyl-meso-2,6-diaminopimeloyl-D-alanyl-D-alanine  (cytosol)
   Genes: BPEN_RS03175

6. UDP-N-acetyl-D-glucosamine:N-acetyl-alpha-D-muramyl(oyl-L-Ala-gamma-D-Glu-L-Lys-D-Ala-D-Ala)-diphosphoundecaprenol 4-beta-N-acetylglucosaminlytransferase, EC 2.4.1.227
   UDP-N-acetylglucosamine + MurAc(oyl-L-Ala-D-gamma-Glu-L-Lys-D-Ala-D-Ala)-diphospho- undecaprenol <=> UDP + Undecaprenyl-diphospho-N-acetylmuramoyl-(N-acetylglucosamine)-L-alanyl-gamma-D-glutamyl-L-lysyl-D-alanyl-D-alanine  (cytosol)
   Genes: BPEN_RS00715

7. Undecaprenyl-diphospho-N-acetylmuramoyl-(N-acetylglucosamine)-L-alanyl-gamma-D-glutamyl-L-lysyl-D-alanyl-D-alanine:ammonia ligase (ADP-forming), EC 6.3.5.-
   ATP + NH3 + Undecaprenyl-diphospho-N-acetylmuramoyl-(N-acetylglucosamine)-L-alanyl-gamma-D-glutamyl-L-lysyl-D-alanyl-D-alanine => ADP + Phosphate + H+ + Undecaprenyl-diphospho-N-acetylmuramoyl-(N-acetylglucosamine)-L-alanyl-D-isoglutaminyl-L-lysyl-D-alanyl-D-alanine  (cytosol)
   Genes: BPEN_RS03175

Subsystem: Peptidoglycan biosynthesis